Organism: Cryobacterium suzukii. Proteins placed by automatic annotation (unreviewed entries).

Sub-pathway: NH(3) and pyruvate from L-alanine
Step 1 of 1: alanine dehydrogenase (EC 1.4.1.1). Genes: ald (E3T39_09015, A0A4R9AEN3)
  L-alanine + NAD(+) + H2O = pyruvate + NH4(+) + NADH + H(+) [RHEA:18405]

Pathway: L-alanine degradation via dehydrogenase pathway (amino-acid degradation) in Cryobacterium suzukii.
